Glycogen biosynthesis in Cognatiyoonia koreensis

Class: Glycan biosynthesis. Proteins placed by automatic annotation (unreviewed entries).

Member: glucose-1-phosphate adenylyltransferase (EC 2.7.7.27). Genes: glgC (SAMN04488515_2147, A0A1I0QSH3)
  alpha-D-glucose 1-phosphate + ATP + H(+) = ADP-alpha-D-glucose + diphosphate [RHEA:12120]
Member: starch synthase (EC 2.4.1.21). Genes: glgA (SAMN04488515_2146, A0A1I0QSK7)
  [(1->4)-alpha-D-glucosyl](n) + ADP-alpha-D-glucose = [(1->4)-alpha-D-glucosyl](n+1) + ADP + H(+) [RHEA:18189]
Other members. Genes: glgB (SAMN04488515_2148, A0A1I0QSG4)
